# Fatty acid degradation - Weissella tructae WS08
KEGG pathway wce00071
Organism: Weissella tructae WS08 (Prokaryotes > Bacteria > Bacilli > Weissella)
The steps and any description are KEGG's general ones. This genome's genes are matched to them by orthology.
Class: Metabolism > Lipid metabolism

## Reactions
3-Oxohexanoyl-CoA <=> Butanoyl-CoA + Acetyl-CoA. Acetyl-CoA + Butanoyl-CoA <=> CoA + 3-Oxohexanoyl-CoA (R01177, EC 2.3.1.9). Catalysed by acetyl-CoA C-acetyltransferase: WS08_0644.
Acetoacetyl-CoA <=> Acetyl-CoA. 2 Acetyl-CoA <=> CoA + Acetoacetyl-CoA (R00238, EC 2.3.1.9). Catalysed by acetyl-CoA C-acetyltransferase: WS08_0644.
Primary alcohol <=> Aldehyde. Primary alcohol + NAD+ <=> Aldehyde + NADH + H+ (R00623, EC 1.1.1.1). Catalysed by acetaldehyde dehydrogenase / alcohol dehydrogenase: WS08_1164; alcohol dehydrogenase, propanol-preferring: WS08_0040.

## Compounds on the reference map, across all species
CoA; Acetyl-CoA; Aldehyde; Butanoyl-CoA; Palmitoyl-CoA; Fatty acid; Primary alcohol; Acyl-carrier protein; Hexadecanoic acid; Acetoacetyl-CoA; Reduced rubredoxin; Oxidized rubredoxin; Glutarate; Hexadecanal; Glutaryl-CoA; Long-chain fatty acid; 1-Hexadecanol; Crotonoyl-CoA; (S)-3-Hydroxybutanoyl-CoA; Alkane; Lauroyl-CoA; Octanoyl-CoA; Tetradecanoyl-CoA; L-Palmitoylcarnitine; 2-trans-Dodecenoyl-CoA; omega-Hydroxy fatty acid; (R)-3-Hydroxybutanoyl-CoA; alpha-Hydroxy fatty acid; (S)-3-Hydroxyhexadecanoyl-CoA; 3-Oxopalmitoyl-CoA; (S)-3-Hydroxytetradecanoyl-CoA; 3-Oxotetradecanoyl-CoA; (S)-3-Hydroxydodecanoyl-CoA; 3-Oxododecanoyl-CoA; (S)-Hydroxydecanoyl-CoA; 3-Oxodecanoyl-CoA; (S)-3-Hydroxyoctanoyl-CoA; 3-Oxooctanoyl-CoA; (S)-Hydroxyhexanoyl-CoA; 3-Oxohexanoyl-CoA; Hexanoyl-CoA; trans-Hex-2-enoyl-CoA; trans-Hexadec-2-enoyl-CoA; trans-Tetradec-2-enoyl-CoA; Decanoyl-CoA; trans-Dec-2-enoyl-CoA; trans-Oct-2-enoyl-CoA; trans,cis-Lauro-2,6-dienoyl-CoA; cis,cis-3,6-Dodecadienoyl-CoA; Long-chain acyl-[acyl-carrier protein]

## Related pathways
Citrate cycle (TCA cycle); Fatty acid biosynthesis; Glycerolipid metabolism; Glyoxylate and dicarboxylate metabolism; Butanoate metabolism
